A KEGG organism pathway
Organism: Oratosquilla oratoria (Japanese mantis shrimp) (Eukaryotes > Animals > other Arthropods > Crustaceans)
Derived from the reference map by orthology, which does not show that the pathway is active here.
Only part of this genome's gene assignments is listed here.

[Genes]
* 143020717: ATPase ASNA1 homolog [K01551; EC 7.3.2.7, 7.3.-.-]
* 143023236: preprotein translocase subunit SecA [K03070; EC 7.4.2.8]
* 143023298: preprotein translocase subunit SecA [K03070; EC 7.4.2.8]
* Srp14 (143036584): signal recognition particle subunit SRP14 [K03104]
* Srp19 (143024798): signal recognition particle subunit SRP19 [K03105]
* Srp54k (143040662): signal recognition particle subunit SRP54 [K03106; EC 3.6.5.4]
* Srp72 (143040221): signal recognition particle subunit SRP72 [K03108]
* 143018227: YidC/Oxa1 family membrane protein insertase [K03217]
* 143026313: protein transport protein SEC61 subunit gamma and related proteins [K07342]
* Sec61beta (143025506): protein transport protein SEC61 subunit beta [K09481]
* Hsc70-3 (143039482): (RefSeq) heat shock protein 70 cognate 3 [K09490; EC 5.6.1.10]
* Sec63 (143037856): (RefSeq) translocation protein Sec63 isoform X1 [K09540]
* 143026370: mitochondrial inner membrane protease subunit 1-like [K09647; EC 3.4.21.-]
* 143029181: mitochondrial inner membrane protease subunit 1-like isoform X1 [K09647; EC 3.4.21.-]
* 143038859: mitochondrial inner membrane protease subunit 2 isoform X1 [K09648; EC 3.4.21.-]
* Trp1 (143034980): translocation protein SEC62 [K12275]
* Spase12 (143028192): signal peptidase complex subunit 1 [K12946; EC 3.4.-.-]
* Spase25 (143019544): signal peptidase complex subunit 2 [K12947; EC 3.4.-.-]
* twr (143040996): (RefSeq) signal peptidase complex catalytic subunit SEC11 homolog C twr [K13280; EC 3.4.21.89]
* SrpRalpha (143034075): signal recognition particle receptor subunit alpha [K13431]
* 143026232: small glutamine-rich tetratricopeptide repeat-containing protein alpha-like isoform X1 [K16365]
* 143028426: guided entry of tail-anchored proteins factor 1-like isoform X1 [K22384]
* 143025551: Golgi to ER traffic protein 4 [K23387]
* 143020689: ubiquitin-like protein 4 [K23388]

This pathway is Protein export - Oratosquilla oratoria (Japanese mantis shrimp).
KEGG pathway oot03060
Class: Genetic Information Processing > Folding, sorting and degradation
